Organism: Cryobacterium melibiosiphilum. Proteins placed by automatic annotation (unreviewed entries).

Sub-pathway: (S)-dihydroorotate from bicarbonate
Step 1 of 3: carbamoyl-phosphate synthase (glutamine-hydrolyzing) (EC 6.3.5.5); glutaminase (EC 3.5.1.2). Genes: carA (D6T64_06730, A0A3A5MR80)
  hydrogencarbonate + L-glutamine + 2 ATP + H2O = carbamoyl phosphate + L-glutamate + 2 ADP + phosphate + 2 H(+) [RHEA:18633]
  L-glutamine + H2O = L-glutamate + NH4(+) [RHEA:15889]
Step 1 of 3: carbamoyl-phosphate synthase (glutamine-hydrolyzing) (EC 6.3.5.5); carbamoyl-phosphate synthase (ammonia) (EC 6.3.4.16). Genes: carB (D6T64_06735, A0A3A5MNV2)
  hydrogencarbonate + L-glutamine + 2 ATP + H2O = carbamoyl phosphate + L-glutamate + 2 ADP + phosphate + 2 H(+) [RHEA:18633]
  hydrogencarbonate + NH4(+) + 2 ATP = carbamoyl phosphate + 2 ADP + phosphate + 2 H(+) [RHEA:18029]
Step 2 of 3: aspartate carbamoyltransferase (EC 2.1.3.2). Genes: pyrB (D6T64_06715, A0A3A5MJD6)
  carbamoyl phosphate + L-aspartate = N-carbamoyl-L-aspartate + phosphate + H(+) [RHEA:20013]
Step 3 of 3: dihydroorotase (EC 3.5.2.3). Genes: pyrC (D6T64_06720, A0A3A5MH84)
  (S)-dihydroorotate + H2O = N-carbamoyl-L-aspartate + H(+) [RHEA:24296]

Sub-pathway: orotate from (S)-dihydroorotate (quinone route)
Step 1 of 1: dihydroorotate dehydrogenase (quinone) (EC 1.3.5.2). Genes: pyrD (D6T64_09510, A0A3A5MU94)
  (S)-dihydroorotate + a quinone = orotate + a quinol [RHEA:30187]

Sub-pathway: UMP from orotate
Step 1 of 2: orotate phosphoribosyltransferase (EC 2.4.2.10). Genes: pyrE (D6T64_16135, A0A3A5MJJ1)
  orotidine 5'-phosphate + diphosphate = orotate + 5-phospho-alpha-D-ribose 1-diphosphate [RHEA:10380]
Step 2 of 2: orotidine-5'-phosphate decarboxylase (EC 4.1.1.23). Genes: pyrF (D6T64_06740, A0A3A5MH55)
  orotidine 5'-phosphate + H(+) = UMP + CO2 [RHEA:11596]

Pathway: UMP biosynthesis via de novo pathway (pyrimidine metabolism) in Cryobacterium melibiosiphilum.
